L-kynurenine degradation in Phycicoccus endophyticus

Class: Amino-acid degradation. Proteins placed by automatic annotation (unreviewed entries).

Sub-pathway: L-alanine and anthranilate from L-kynurenine
Step 1 of 1: kynureninase (EC 3.7.1.3). Genes: kynU (H9L10_06315, A0A7G9R4Q3)
  3-hydroxy-L-kynurenine + H2O = 3-hydroxyanthranilate + L-alanine + H(+) [RHEA:25143]
  L-kynurenine + H2O = anthranilate + L-alanine + H(+) [RHEA:16813]
